Gut microbiome atlas model msp_1823: Inositol phosphate metabolism
Organism: unclassified Sutterella (metagenomic species pangenome msp_1823)
3 reactions.
The model file names no subsystems; reactions are grouped by the subsystem or pathway that their identifiers have in BiGG, VMH, KEGG or MetaCyc, so a group may be only a fragment of its pathway.

1. myo-Inositol 1-phosphate phosphahydrolase (rxn00881), EC 3.1.3.25
   H2O + Inositol 1-phosphate -> Phosphate + H+ + L-Inositol  (cytosol)

2. myo-Inositol 4-phosphate phosphahydrolase (rxn00882), EC 3.1.3.25
   H2O + Inositol 4-phosphate -> Phosphate + H+ + L-Inositol  (cytosol)

3. rxn12147, EC 3.7.1.-, 3.7.1.22
   H2O + DKDI -> H+ + 5-Deoxy glucuronic acid  (cytosol)